tRNA modification in Oceanihabitans IOP 32

Genome GCF_009498295.1 (Bacteroidota); 37 of 67 orthologous groups present.

- DusA, tRNA-dihydrouridine synthase (COG0042; EC 1.3.1.91): FEZ18_RS06775 (WP_153267622.1, 329 aa)
- MiaA, tRNA A37 N6-isopentenylltransferase MiaA (COG0324; EC 2.5.1.75): FEZ18_RS13205 (WP_153268749.1, 303 aa)
- MiaB, tRNA A37 methylthiotransferase MiaB (COG0621; EC 2.8.4.3): FEZ18_RS01295 (WP_153266641.1, 434 aa), FEZ18_RS02560 (WP_194269508.1, 436 aa), FEZ18_RS09135 (WP_153268023.1, 482 aa)
- MiaE, tRNA isopentenyl-2-thiomethyl-A37 hydroxylase MiaE (COG4445): FEZ18_RS12625 (WP_153268650.1, 193 aa)
- TsaB, tRNA A37 threonylcarbamoyladenosine modification protein TsaB (COG1214): FEZ18_RS04125 (WP_153267151.1, 225 aa)
- TsaC, tRNA A37 threonylcarbamoyladenosine synthetase subunit TsaC/SUA5/YrdC (COG0009; EC 2.7.7.87): FEZ18_RS13665 (WP_153268835.1, 186 aa), FEZ18_RS14160 (WP_153268926.1, 206 aa)
- TsaD, tRNA A37 threonylcarbamoyltransferase TsaD (COG0533; EC 2.3.1.234): FEZ18_RS11825 (WP_153268508.1, 340 aa)
- TsaE, tRNA A37 threonylcarbamoyladenosine biosynthesis protein TsaE (COG0802): FEZ18_RS13820 (WP_153268864.1, 134 aa)
- Trm11, tRNA G10 N-methylase Trm11 (COG1041; EC 2.1.1.214): FEZ18_RS11320 (WP_153268420.1, 283 aa)
- TrmB, tRNA G46 N7-methylase TrmB (COG0220; EC 2.1.1.33): FEZ18_RS03975 (WP_153267122.1, 225 aa)
- TrmD, tRNA G37 N-methylase TrmD (COG0336; EC 2.1.1.228): FEZ18_RS01610 (WP_153266700.1, 225 aa)
- MnmA, tRNA U34 2-thiouridine synthase MnmA/TrmU, contains the PP-loop ATPase domain (COG0482; EC 2.8.1.13): FEZ18_RS10970 (WP_153268358.1, 395 aa)
- MnmC, tRNA U34 5-methylaminomethyl-2-thiouridine-forming methyltransferase MnmC (COG4121; EC 2.1.1.61): FEZ18_RS09325 (WP_153268056.1, 248 aa)
- MnmE, tRNA U34 5-carboxymethylaminomethyl modifying GTPase MnmE/TrmE (COG0486): FEZ18_RS13470 (WP_153268800.1, 469 aa)
- MnmG, tRNA U34 5-carboxymethylaminomethyl modifying enzyme MnmG/GidA (COG0445): FEZ18_RS06505 (WP_153267571.1, 623 aa)
- PcnB, tRNA nucleotidyltransferase/poly(A) polymerase (COG0617; EC 2.7.7.72): FEZ18_RS13660 (WP_153268834.1, 478 aa)
- QueA, S-adenosylmethionine:tRNA-ribosyltransferase-isomerase (queuine synthetase) (COG0809; EC 2.4.99.17): FEZ18_RS03210 (WP_153266989.1, 349 aa)
- QueD, 6-pyruvoyl-tetrahydropterin synthase (COG0720; EC 4.1.2.50): FEZ18_RS06560 (WP_153267579.1, 150 aa), FEZ18_RS09530 (WP_153268089.1, 136 aa)
- QueE, 7-carboxy-7-deazaguanine synthase NrdG/QueE (COG0602; EC:4.3.99.3): FEZ18_RS12885 (WP_153268694.1, 209 aa)
- QueG, Epoxyqueuosine reductase QueG (queuosine biosynthesis) (COG1600; EC 1.17.99.6): FEZ18_RS04690 (WP_153269047.1, 307 aa)
- SpoU, tRNA G18 (ribose-2'-O)-methylase SpoU (COG0566; EC 2.1.1.34): FEZ18_RS02395 (WP_153266842.1, 217 aa), FEZ18_RS03140 (WP_153266976.1, 244 aa), FEZ18_RS08870 (WP_153269089.1, 264 aa), FEZ18_RS09655 (WP_153268111.1, 178 aa), FEZ18_RS11610 (WP_153268467.1, 240 aa), FEZ18_RS11810 (WP_317164439.1, 148 aa)
- TadA, tRNA(Arg) A34 adenosine deaminase TadA (COG0590; EC 3.5.4.33): FEZ18_RS04540 (WP_228122855.1, 158 aa), FEZ18_RS05365 (WP_153267358.1, 149 aa)
- RluF, tRNA(Tyr)-35 pseudouridylate synthase RluF (COG1187): FEZ18_RS04265 (WP_153267176.1, 280 aa), FEZ18_RS10455 (WP_153268261.1, 190 aa), FEZ18_RS12855 (WP_153268688.1, 252 aa)
- Tgt, Queuine/archaeosine tRNA-ribosyltransferase (COG0343; EC 2.4.2.29): FEZ18_RS00810 (WP_153266552.1, 376 aa)
- TilS, tRNA(Ile)-lysidine synthase TilS/MesJ or tRNA-C32 2-thiocytidine synthase TtcA (COG0037; EC 6.3.4.19;EC 2.8.1.-): FEZ18_RS01505 (WP_153266682.1, 436 aa)
- Trm4, tRNA-C34 or C48 C5-methylase Trm4/Trm9 (COG0144; EC:2.1.1.229;EC 2.1.1.-): FEZ18_RS09090 (WP_153268015.1, 404 aa)
- TrmA, tRNA/tmRNA/rRNA uracil-C5-methylase, TrmA/RlmC/RlmD family (COG2265; EC 2.1.1.35;EC 2.1.1.189;EC 2.1.1.190): FEZ18_RS11955 (WP_153268531.1, 470 aa)
- Dcm, tRNA-C38 C5-methylase DNMT2/TRDMT1 (COG0270; EC 2.1.1.204): FEZ18_RS02075 (WP_153266780.1, 346 aa), FEZ18_RS07385 (WP_228122663.1, 427 aa), FEZ18_RS11420 (WP_153268435.1, 568 aa)
- CmoM, tRNA-U34 5-carboxymethoxyuridine methylase CmoM (COG2227; EC:2.1.1.-): FEZ18_RS06510 (WP_153269067.1, 285 aa), FEZ18_RS06930 (WP_153267651.1, 236 aa), FEZ18_RS07090 (WP_153267680.1, 241 aa), FEZ18_RS08025 (WP_153267847.1, 226 aa), FEZ18_RS09355 (WP_153268062.1, 201 aa), FEZ18_RS09590 (WP_153268100.1, 205 aa), FEZ18_RS11500 (WP_153268448.1, 231 aa), FEZ18_RS11745 (WP_153268492.1, 266 aa)
- TapT, tRNA-U47 aminocarboxypropyltransferase TapT (COG1187; EC:2.5.1.25): FEZ18_RS04265 (WP_153267176.1, 280 aa), FEZ18_RS10455 (WP_153268261.1, 190 aa), FEZ18_RS12855 (WP_153268688.1, 252 aa)
- TrmL, tRNA(Leu) C34 or U34 (ribose-2'-O)-methylase TrmL, contains SPOUT domain (COG0219; EC 2.1.1.207): FEZ18_RS10310 (WP_153268232.1, 150 aa)
- TrmN6, tRNA1(Val) A37 N6-methylase TrmN6 (COG4123; EC 2.1.1.223): FEZ18_RS03820 (WP_153267094.1, 238 aa)
- TrmO, tRNA (Thr-GGU) A37 N6-methylase (COG1720; EC 2.1.1.-): FEZ18_RS02835 (WP_153266923.1, 323 aa)
- TrmR, tRNA 5-hydroxyU34 O-methylase TrmR/YrrM (COG4122; EC 2.1.1.-): FEZ18_RS11020 (WP_153268367.1, 246 aa), FEZ18_RS11700 (WP_153268483.1, 214 aa)
- Trm14, tRNA-G6 N2-methylase Trm14 (COG0116; EC 2.1.1.256): FEZ18_RS00995 (WP_153266587.1, 385 aa)
- TruA, tRNA-U38,U39,U40 pseudouridine synthase TruA (COG0101; EC 5.4.99.12): FEZ18_RS08960 (WP_153267992.1, 247 aa), FEZ18_RS13940 (WP_153268886.1, 260 aa)
- TruB, tRNA-U55 pseudouridine synthase TruB (COG0130; EC 5.4.99.25): FEZ18_RS04810 (WP_153267276.1, 230 aa)
Not found in this genome: TcdA (COG1179), Bud32 (COG3642), Pcc1 (COG2892), QueC (COG0603), QueFC (COG0780), CCA1 (COG1746), Cgi121 (COG1617), Gcd14 (COG2519), Pus10 (COG1258), SEN2 (COG1676), SelU (COG2603), Tan1 (COG1818), Thg1 (COG4021), TiaS (COG1571), TmcA (COG1444), TmcAL (COG1323), Trl1 (COG5324), Trm5 (COG2520), Trm7 (COG0293), TrmFO (COG1206), TrmJ (COG0565), CmoB (COG0500), TrmK (COG2384), TrmY (COG1901), Trm1 (COG1867), Trm10 (COG2419), TruD (COG0585), Tyw1 (COG0731), Tyw3 (COG1590),  (COG2117)
